# Vitamin B6 metabolism - Bison bison bison (American bison)
KEGG pathway bbis00750
Organism: Bison bison bison (American bison) (Eukaryotes > Animals > Mammals > Artiodactyla)
The steps and any description are KEGG's general ones. This genome's genes are matched to them by orthology.
Class: Metabolism > Metabolism of cofactors and vitamins

[Reactions]
- 2-Oxo-3-hydroxy-4-phosphobutanoate <=> O-Phospho-4-hydroxy-L-threonine. O-Phospho-4-hydroxy-L-threonine + 2-Oxoglutarate <=> 2-Oxo-3-hydroxy-4-phosphobutanoate + L-Glutamate (R05085, EC 2.6.1.52). Catalysed by phosphoserine aminotransferase: 104996776.
- Pyridoxine phosphate => Pyridoxal phosphate. Pyridoxine phosphate + Oxygen <=> Hydrogen peroxide + Pyridoxal phosphate (R00278, EC 1.4.3.5). Catalysed by pyridoxamine 5'-phosphate oxidase: PNPO (104990572).
- Pyridoxal => Pyridoxal phosphate. ATP + Pyridoxal <=> ADP + Pyridoxal phosphate (R00174, EC 2.7.1.35). Catalysed by pyridoxine kinase: PDXK (104984936).
- Pyridoxal phosphate => Pyridoxal. Pyridoxal phosphate + H2O <=> Pyridoxal + Orthophosphate (R00173, EC 3.1.3.74). Catalysed by pyridoxal phosphate phosphatase PHOSPHO2: PHOSPHO2 (104995516).
- Pyridoxal => 4-Pyridoxate. Pyridoxal + Oxygen + H2O <=> 4-Pyridoxate + Hydrogen peroxide (R01709, EC 1.2.3.1). Catalysed by aldehyde oxidase: AOX1 (105003638), 105003640, 105003643.
- Pyridoxine <=> Pyridoxal. Pyridoxine + Oxygen <=> Pyridoxal + Hydrogen peroxide (R01711, EC 1.4.3.5). Catalysed by pyridoxamine 5'-phosphate oxidase: PNPO.
- Pyridoxine => Pyridoxine phosphate. ATP + Pyridoxine <=> ADP + Pyridoxine phosphate (R01909, EC 2.7.1.35). Catalysed by pyridoxine kinase: PDXK.
- Pyridoxine phosphate => Pyridoxine. Pyridoxine + Orthophosphate <=> Pyridoxine phosphate + H2O (R01911, EC 3.1.3.74). Catalysed by pyridoxal phosphate phosphatase PHOSPHO2: PHOSPHO2.
- Pyridoxamine phosphate => Pyridoxal phosphate. Pyridoxamine phosphate + H2O + Oxygen <=> Pyridoxal phosphate + Ammonia + Hydrogen peroxide (R00277, EC 1.4.3.5). Catalysed by pyridoxamine 5'-phosphate oxidase: PNPO.
- Pyridoxamine <=> Pyridoxal. Pyridoxamine + H2O + Oxygen <=> Pyridoxal + Ammonia + Hydrogen peroxide (R01710, EC 1.4.3.5). Catalysed by pyridoxamine 5'-phosphate oxidase: PNPO.
- Pyridoxamine => Pyridoxamine phosphate. ATP + Pyridoxamine <=> ADP + Pyridoxamine phosphate (R02493, EC 2.7.1.35). Catalysed by pyridoxine kinase: PDXK.
- Pyridoxamine phosphate => Pyridoxamine. Pyridoxamine + Orthophosphate <=> Pyridoxamine phosphate + H2O (R02494, EC 3.1.3.74). Catalysed by pyridoxal phosphate phosphatase PHOSPHO2: PHOSPHO2.
